Organism: Arabidopsis thaliana
Source: MapMan bin assignment (MapMan store resource 532)

Alpha-class (25):
- EXP26 (expansin-A25 protein)
- EXP3 (Barwin-like endoglucanases superfamily protein)
- EXPA1 (expansin A1)
- EXPA10 (expansin A10)
- EXPA11 (expansin 11)
- EXPA12 (expansin 12)
- EXPA13 (expansin A13)
- EXPA14 (expansin A14)
- EXPA15 (expansin A15)
- EXPA16 (expansin A16)
- EXPA17 (expansin A17)
- EXPA18 (expansin A18)
- EXPA2 (expansin A2)
- EXPA20 (expansin A20)
- EXPA21 (expansin A21)
- EXPA22 (expansin A22)
- EXPA23 (expansin A23)
- EXPA24 (expansin A24)
- EXPA25 (expansin A25)
- EXPA4 (expansin A4)
- EXPA5 (expansin A5)
- EXPA6 (expansin A6)
- EXPA7 (expansin A7)
- EXPA8 (expansin A8)
- EXPA9 (expansin A9)

Alpha-like-class (3):
EXLA1 EXLA3 EXLA2

Beta-class (2):
EXPB1, EXPB3

Beta-like-class (1):
- EXLB1 (expansin-like B1)

MapMan bin: Cell wall organisation > cell wall proteins > expansin activities
Identifier: 21.4.2
Parent bin: Cell wall organisation > cell wall proteins
Child terms with annotated genes: Cell wall organisation > cell wall proteins > expansin activities > alpha-class expansin (25); Cell wall organisation > cell wall proteins > expansin activities > alpha-like-class expansin (3); Cell wall organisation > cell wall proteins > expansin activities > beta-class expansin (2); Cell wall organisation > cell wall proteins > expansin activities > beta-like-class expansin (1)
